Organism: Proteus mirabilis HI4320, genome GCF_000069965.1 (Gammaproteobacteria); 13 of 16 orthologous groups of one pathway present.

- GltA, Citrate synthase (COG0372; EC 2.3.3.16): PMI_RS02775 (WP_004244410.1, 427 aa)
  oxaloacetate + acetyl-CoA + H2O = citrate + CoA + H(+)
- AcnA, Aconitase A (COG1048; EC 4.2.1.3): PMI_RS06370 (WP_004248112.1, 890 aa)
  citrate = D-threo-isocitrate
- AcnB, Aconitase B (COG1049; EC 4.2.1.3): PMI_RS10060 (WP_004244067.1, 865 aa)
  citrate = D-threo-isocitrate
- Icd, Isocitrate dehydrogenase (COG0538; EC 1.1.1.42): PMI_RS04380 (WP_004247120.1, 417 aa)
  D-threo-isocitrate + NADP(+) = 2-oxoglutarate + CO2 + NADPH
- LeuB, Isocitrate dehydrogenase (COG0473; EC 1.1.1.42): PMI_RS10270 (WP_004244138.1, 363 aa)
  D-threo-isocitrate + NADP(+) = 2-oxoglutarate + CO2 + NADPH
- SucA, 2-oxoglutarate dehydrogenase complex, dehydrogenase (E1) component (COG0567; EC 1.2.4.2): PMI_RS02800 (WP_004244418.1, 934 aa)
  N(6)-[(R)-lipoyl]-L-lysyl-[protein] + 2-oxoglutarate + H(+) = N(6)-[(R)-S(8)-succinyldihydrolipoyl]-L-lysyl-[protein] + CO2
- SucD, Succinyl-CoA synthetase, alpha subunit (COG0074; EC 6.2.1.5): PMI_RS02815 (WP_004244421.1, 290 aa), PMI_RS10850 (WP_012368281.1, 555 aa)
  succinate + ATP + CoA = succinyl-CoA + ADP + phosphate
- SucC, Succinyl-CoA synthetase, beta subunit (COG0045; EC 6.2.1.5): PMI_RS02810 (WP_004244420.1, 388 aa)
  succinate + ATP + CoA = succinyl-CoA + ADP + phosphate
- SdhA, Succinate dehydrogenase, flavoprotein subunit (COG1053; EC 1.3.5.1): PMI_RS02790 (WP_004244416.1, 588 aa), PMI_RS17850 (WP_004252782.1, 598 aa)
  a quinone + succinate = fumarate + a quinol
- SdhB/FrdB, Succinate dehydrogenase, Fe-S protein subunit (COG0479; EC 1.3.5.1): PMI_RS02795 (WP_004244417.1, 238 aa), PMI_RS17845 (WP_004248868.1, 245 aa)
  a quinone + succinate = fumarate + a quinol
- FumC, Fumarase hydratase, class II (COG0114; EC 4.2.1.2): PMI_RS06255 (WP_004243002.1, 465 aa)
  (S)-malate = fumarate + H2O
- Mdh, Malate dehydrogenase (COG0039; EC 1.1.1.37): PMI_RS16925 (WP_004246256.1, 312 aa)
  (S)-malate + NAD(+) = oxaloacetate + NADH + H(+)
- AllD, Malate dehydrogenase (COG2055; EC 1.1.1.37): PMI_RS03455 (WP_012367707.1, 349 aa)
  (S)-malate + NAD(+) = oxaloacetate + NADH + H(+)
Not found in this genome: IcdM (COG2838), TtdA (COG1951), FumA (COG1838)

Pathway or system: TCA cycle.
